L-methionine biosynthesis via salvage pathway in Streptomyces triticagri

Class: Amino-acid biosynthesis. Proteins placed by automatic annotation (unreviewed entries).

Sub-pathway: L-methionine from S-methyl-5-thio-alpha-D-ribose 1-phosphate
Step 1 of 6: S-methyl-5-thioribose-1-phosphate isomerase (EC 5.3.1.23). Genes: mtnA (DY218_24745, A0A372M088)
  5-(methylsulfanyl)-alpha-D-ribose 1-phosphate = 5-(methylsulfanyl)-D-ribulose 1-phosphate [RHEA:19989]
Step 2 of 6: methylthioribulose 1-phosphate dehydratase (EC 4.2.1.109). Genes: mtnB (DY218_24750, A0A372LZ25)
  5-(methylsulfanyl)-D-ribulose 1-phosphate = 5-methylsulfanyl-2,3-dioxopentyl phosphate + H2O [RHEA:15549]
Step 3 of 6: acireductone synthase (EC 3.1.3.77). Genes: mtnC (DY218_24755, A0A372M0W9)
  5-methylsulfanyl-2,3-dioxopentyl phosphate + H2O = 1,2-dihydroxy-5-(methylsulfanyl)pent-1-en-3-one + phosphate [RHEA:21700]
Step 5 of 6: acireductone dioxygenase (Ni(2+)-requiring) (EC 1.13.11.53); acireductone dioxygenase (Fe(2+)-requiring) (EC 1.13.11.54). Genes: mtnD (DY218_24760, A0A372LZ30)
  1,2-dihydroxy-5-(methylsulfanyl)pent-1-en-3-one + O2 = 3-(methylsulfanyl)propanoate + CO + formate + 2 H(+) [RHEA:14161]
  1,2-dihydroxy-5-(methylsulfanyl)pent-1-en-3-one + O2 = 4-methylsulfanyl-2-oxobutanoate + formate + 2 H(+) [RHEA:24504]
